Porphyrin and chlorophyll metabolism in Candidatus Odyssella acanthamoebae
Subsystem of KBase model GCF_000742835.1, a genome-scale metabolic model of Candidatus Odyssella acanthamoebae. It holds 20 reactions and 8 genes.
The model file names no subsystems; reactions are grouped by the subsystem or pathway that their identifiers have in BiGG, VMH, KEGG or MetaCyc, so a group may be only a fragment of its pathway.

- 4 H+ + UroporphyrinogenI <-> 4 CO2 + CoproporphyrinogenI in the cytosol. Uroporphyrinogen I carboxy-lyase (EC 4.1.1.37), encoded by ID47_RS09845.
- ATP + L-Glutamate + tRNA-Glu -> PPi + AMP + H+ + L-Glutamyl-tRNA-Glu in the cytosol. L-Glutamate:tRNA(Glu) ligase (AMP-forming) (EC 6.1.1.17, 6.1.1.24), encoded by ID47_RS06425.
- 5-Aminolevulinate <-> L-Glutamate1-semialdehyde in the cytosol. (S)-4-Amino-5-oxopentanoate 4,5-aminomutase (EC 5.4.3.8), encoded by ID47_RS12485.
- O2 + 4 H+ + 4 Fe2+ <-> 2 H2O + 4 fe3 in the cytosol. Fe(II):oxygen oxidoreductase (EC 1.16.3.1), encoded by ID47_RS04115.
- 2 5-Aminolevulinate -> 2 H2O + H+ + Porphobilinogen in the cytosol. 5-aminolevulinate hydro-lyase (adding 5-aminolevulinate and cyclizing; porphobilinogen-forming) (EC 4.2.1.24), no gene assigned.
- H2O + 4 Porphobilinogen -> 4 NH3 + Hydroxymethylbilane in the cytosol. porphobilinogen:(4-[2-carboxyethyl]-3-[carboxymethyl]pyrrol-2-yl)methyltransferase (hydrolysing) (EC 2.5.1.61, 4.3.1.8), encoded by ID47_RS09020.
- Hydroxymethylbilane <-> H2O + UroporphyrinogenIII in the cytosol. Hydroxymethylbilane hydro-lyase(cyclizing) (EC 4.2.1.75), encoded by ID47_RS09015.
- 4 H+ + UroporphyrinogenIII <-> 4 CO2 + CoproporphyrinogenIII in the cytosol. Uroporphyrinogen-III carboxy-lyase (EC 4.1.1.37), encoded by ID47_RS09845.
- O2 + 2 H+ + CoproporphyrinogenIII <-> 2 H2O + 2 CO2 + ProtoporphyrinogenIX in the cytosol. Coproporphyrinogen:oxygen oxidoreductase(decarboxylating) (EC 1.3.3.3), encoded by ID47_RS02015.
- 3 O2 + 2 ProtoporphyrinogenIX -> 6 H2O + 2 Protoporphyrin in the cytosol. Protoporphyrinogen-IX:oxygen oxidoreductase (EC 1.3.3.4), no gene assigned.
- Protoporphyrin + Fe2+ <-> Heme + 2 H+ in the cytosol. protoheme ferro-lyase (protoporphyrin-forming) (EC 4.99.1.1), encoded by ID47_RS09850.
- 2 S-Adenosyl-L-methionine + UroporphyrinogenIII -> 2 S-Adenosyl-homocysteine + H+ + Precorrin 2 in the cytosol. S-Adenosyl-L-methionine:uroporphyrin-III C-methyltransferase (EC 2.1.1.107), no gene assigned.
- NAD + Precorrin 2 -> NADH + 2 H+ + Sirohydrochlorin in the cytosol. S-Adenosyl-L-methionine:uroporphyrin-III C-methyltransferase (EC 1.3.1.76), no gene assigned.
- Sirohydrochlorin + Fe2+ -> 2 H+ + Siroheme in the cytosol. S-Adenosyl-L-methionine:uroporphyrin-III C-methyltransferase (EC 4.99.1.4), no gene assigned.
- ATP + H+ + Cobinamide -> Triphosphate + Adenosyl cobinamide in the cytosol. ATP:cobinamide Cobeta-adenosyltransferase (EC 2.5.1.17), no gene assigned.
- ATP + Adenosyl cobinamide -> ADP + H+ + Adenosyl cobinamide phosphate in the cytosol. Adenosyl cobinamide kinase (EC 2.7.1.156), no gene assigned.
- GTP + Adenosyl cobinamide phosphate -> PPi + H+ + Adenosylcobinamide-GDP in the cytosol. Adenosyl cobinamide phosphate guanyltransferase (EC 2.7.7.62), no gene assigned.
- alpha-Ribazole + Adenosylcobinamide-GDP -> H+ + GMP + Calomide in the cytosol. Adenosylcobalamin 5'-phosphate synthase (EC 2.7.8.26), no gene assigned.
- Nicotinate ribonucleotide + Dimethylbenzimidazole -> H+ + Niacin + alpha-Ribazole 5'-phosphate in the cytosol. Nicotinate-nucleotide:dimethylbenzimidazole phospho-D-ribosyltransferase (EC 2.4.2.21), no gene assigned.
- H2O + alpha-Ribazole 5'-phosphate -> Phosphate + alpha-Ribazole in the cytosol. alpha-ribazole 5-phosphate phosphatase (EC 3.1.3.73), no gene assigned.

Genes: ID47_RS09845, ID47_RS09020, ID47_RS09015, ID47_RS06425, ID47_RS12485, ID47_RS02015, ID47_RS04115, ID47_RS09850